A KEGG organism pathway
Organism: Caldilinea aerophila (Prokaryotes > Bacteria > Chloroflexota > Caldilinea)
Projected from a reference pathway through KEGG orthologs, so not all of it need apply to this organism.

## Reactions
* Formamide => Ammonia. Formamide + H2O <=> Formate + Ammonia (R00524, EC 3.5.1.49). Catalysed by formamidase: CLDAP_31640.
* L-Asparagine => L-Aspartate. L-Asparagine + H2O <=> L-Aspartate + Ammonia (R00485, EC 3.5.1.1). Catalysed by L-asparaginase / beta-aspartyl-peptidase: CLDAP_39180.
* 3-Cyano-L-alanine => gamma-Glutamyl-beta-cyanoalanine. 3-Cyano-L-alanine + L-Glutamate <=> gamma-Glutamyl-beta-cyanoalanine + H2O (R03970, EC 2.3.2.2). Catalysed by gamma-glutamyltranspeptidase / glutathione hydrolase: CLDAP_27540.
* 3-Aminopropiononitrile => gamma-Glutamyl-beta-aminopropiononitrile. 3-Aminopropiononitrile + L-Glutamate <=> gamma-Glutamyl-beta-aminopropiononitrile + H2O (R03971, EC 2.3.2.2). Catalysed by gamma-glutamyltranspeptidase / glutathione hydrolase: CLDAP_27540.
* Dhurrin => (S)-4-Hydroxymandelonitrile. Dhurrin + H2O <=> (S)-4-Hydroxymandelonitrile + beta-D-Glucose (R10035, EC 3.2.1.21). Catalysed by beta-glucosidase: CLDAP_09520; beta-glucosidase: CLDAP_00330, CLDAP_02840.
* Glycine <=> L-Serine. 5,10-Methylenetetrahydrofolate + Glycine + H2O <=> Tetrahydrofolate + L-Serine (R00945, EC 2.1.2.1). Catalysed by glycine hydroxymethyltransferase: glyA (CLDAP_02920).
* Prunasin => Mandelonitrile. Prunasin + H2O <=> Mandelonitrile + D-Glucose (R02558, EC 3.2.1.21). Catalysed by beta-glucosidase: CLDAP_09520; beta-glucosidase: CLDAP_00330, CLDAP_02840.
* Amygdalin => Prunasin. Prunasin + D-Glucose <=> Amygdalin + H2O (R02985, EC 3.2.1.21). Catalysed by beta-glucosidase: CLDAP_09520; beta-glucosidase: CLDAP_00330, CLDAP_02840.
* Lotaustralin => (2R)-2-Hydroxy-2-methylbutanenitrile. Lotaustralin + H2O <=> (2R)-2-Hydroxy-2-methylbutanenitrile + beta-D-Glucose (R10039, EC 3.2.1.21). Catalysed by beta-glucosidase: CLDAP_09520; beta-glucosidase: CLDAP_00330, CLDAP_02840.
* Linamarin => Acetone cyanohydrin. Linamarin + H2O <=> Acetone cyanohydrin + beta-D-Glucose (R10040, EC 3.2.1.21). Catalysed by beta-glucosidase: CLDAP_09520; beta-glucosidase: CLDAP_00330, CLDAP_02840.

Name of this pathway: Cyanoamino acid metabolism - Caldilinea aerophila
KEGG pathway cap00460
Class: Metabolism > Metabolism of other amino acids
